Pathway: Dilated cardiomyopathy - Equus przewalskii (Przewalski's horse)
KEGG pathway epz05414
Organism: Equus przewalskii (Przewalski's horse) (Eukaryotes > Animals > Mammals > Perissodactyla)
The steps and any description are KEGG's general ones. This genome's genes are matched to them by orthology.
Class: Human Diseases > Cardiovascular disease

Dilated cardiomyopathy (DCM) is a heart muscle disease characterised by dilation and impaired contraction of the left or both ventricles that results in progressive heart failure and sudden cardiac death from ventricular arrhythmia. Genetically inherited forms of DCM ("familial" DCM) have been identified in 25-35% of patients presenting with this disease, and the inherited gene defects are an important cause of "familial" DCM. The pathophysiology may be separated into two categories: defects in force generation and defects in force transmission. In cases where an underlying pathology cannot be identified, the patient is diagnosed with an "idiopathic" DCM. Current hypotheses regarding causes of "idiopathic" DCM focus on myocarditis induced by enterovirus and subsequent autoimmune myocardium impairments. Antibodies to the beta1-adrenergic receptor (beta1AR), which are detected in a substantial number of patients with "idiopathic" DCM, may increase the concentration of intracellular cAMP and intracellular Ca2+, a condition often leading to a transient hyper-performance of the heart followed by depressed heart function and heart failure.

[Interactions and regulation (reference wiring, genes placed by orthology)]
- LAMA2/LAMA1 binds DAG1.
- DAG1 binds DAG1.
- DAG1 binds the complex of SGCD + SGCG + SGCB + SGCA/SGCE.
- The complex of ITGA1 group (ITGA1, ITGA2, ITGA2B, ITGA3, ITGA4, ITGA5, ITGA6, ITGA7, ITGA8, ITGA9, ITGA10, ITGA11, ITGAV) + ITGB1 group (ITGB1, ITGB3, ITGB4, ITGB5, ITGB6, ITGB7, ITGB8) binds ACTG1/ACTB.
- SSPN binds the complex of SGCD + SGCG + SGCB + SGCA/SGCE.
- CAV3 binds NOS1.
- NOS1 binds the complex of SNTA1/SNTB2 + DTNA.
- 103565402 [GNAS]/103547036 [GNAS] activates ADCY1 group (ADCY1, ADCY2, ADCY3, ADCY4, ADCY5, ADCY6, ADCY7, ADCY8, ADCY9, 103565019 [ADCY8]).
- ADCY1 group activates 3',5'-Cyclic AMP.
- 3',5'-Cyclic AMP activates PRKACB/PRKACA.
- PRKACB/PRKACA activates CACNA1D group (CACNA1D, CACNA1F, CACNA1S, CACNB1, CACNB2, CACNB3, CACNB4, CACNA2D1, CACNA2D2, CACNA2D3, CACNA2D4, CACNG1, CACNG2, CACNG3, CACNG4, CACNG5, CACNG6, CACNG7) and RYR2 by phosphorylation.
- PRKACB/PRKACA inhibits PLN by phosphorylation.
- PLN inhibits ATP2A3/ATP2A1/ATP2A2.
- TNNC1 binds TNNI3 and TNNT2.
- TNNT2 binds TNNI3 and TPM1 group (TPM1, TPM2, TPM3, TPM4).
- TNNI3 binds ACTC1.
- ACTC1 binds TPM1 group and MYH7/MYH6.
- MYH7/MYH6 binds MYL3 and MYL2.
- MYBPC3 binds MYH7/MYH6.

[Genes]
- ITGA1 (103558069): integrin subunit alpha 1 [K06480]
- ITGA2 (103558080): integrin subunit alpha 2 [K06481]
- ITGA2B (103551206): integrin subunit alpha 2b [K06476]
- ITGA3 (103551055): integrin subunit alpha 3 [K06482]
- ITGA4 (103540739): integrin alpha-4 [K06483]
- ITGA5 (103563237): integrin subunit alpha 5 [K06484]
- ITGA6 (103553123): integrin subunit alpha 6 [K06485]
- ITGA7 (103560209): integrin subunit alpha 7 [K06583]
- ITGA8 (103559616): integrin alpha-8 [K06584]
- ITGA9 (103553903): integrin subunit alpha 9 [K06585]
- ITGA10 (103556229): integrin subunit alpha 10 [K06586]
- ITGA11 (103554819): integrin subunit alpha 11 [K06587]
- ITGAV (103557856): integrin subunit alpha V [K06487]
- ITGB1 (103565316): integrin subunit beta 1 [K05719]
- ITGB3 (103560746): integrin subunit beta 3 [K06493]
- ITGB4 (103546589): integrin subunit beta 4 [K06525]
- ITGB5 (103547475): integrin subunit beta 5 [K06588]
- ITGB6 (103546835): integrin subunit beta 6 [K06589]
- ITGB7 (103559421): integrin subunit beta 7 [K06590]
- ITGB8 (103559760): integrin subunit beta 8 [K06591]
- SSPN (103546620): sarcospan [K22194]
- SGCA (103549572): sarcoglycan alpha [K12565]
- SGCB (103548502): sarcoglycan beta [K12566]
- SGCG (103559651): sarcoglycan gamma [K12564]
- SGCD (103547577): sarcoglycan delta [K12563]
- SGCE (103553628): sarcoglycan epsilon [K27061]
- LAMA2 (103552993): laminin subunit alpha 2 [K05637]
- LAMA1 (103564595): laminin subunit alpha 1 [K05637]
- DAG1 (103553414): dystroglycan 1 [K06265]
- CAV3 (103559029): caveolin-3 [K12959]
- NOS1 (103547950): nitric oxide synthase 1 [K13240; EC 1.14.13.39]
- SNTA1 (103561309): syntrophin alpha 1 [K24063]
- SNTB2 (103563760): syntrophin beta 2 [K24064]
- DTNA (103557099): dystrobrevin alpha [K26998]
- DES (103557453): desmin [K07610]
- ACTG1 (103551082): actin gamma 1 [K05692]
- ACTB (103547895): actin, cytoplasmic 1 [K05692]
- TTN (103547978): titin [K12567; EC 2.7.11.1]
- 103547965: titin-like [K12567; EC 2.7.11.1]
- TNNT2 (103540440): troponin T, cardiac muscle-like [K12045]
- TNNC1 (103546497): troponin C1, slow skeletal and cardiac type [K05865]
- TNNI3 (103562864): troponin I3, cardiac type [K12044]
- ACTC1 (103549173): actin, alpha, cardiac muscle 1 [K12314]
- TPM1 (103552579): tropomyosin 1 (alpha) [K10373]
- TPM2 (103560300): tropomyosin 2 (beta) [K10374]
- TPM3 (103555405): tropomyosin 3 [K09290]
- TPM4 (103540448): tropomyosin 4 [K10375]
- MYBPC3 (103561120): myosin binding protein C, cardiac [K12568]
- MYL3 (103551037): myosin light chain 3 [K12749]
- MYL2 (103544050): myosin regulatory light chain 2 [K10351]
- MYH7 (103563014): myosin-7-like [K17751]
- MYH6 (103563015): myosin-6 [K17751]
- LMNA (103548822): lamin A/C [K12641]
- 103562625: uncharacterized LOC103562625 [K06856]
- 103562621: putative V-set and immunoglobulin domain-containing protein 7 [K06856]
- 103565402: guanine nucleotide-binding protein G(s) subunit alpha [K04632]
- 103547036: neuroendocrine secretory protein 55 [K04632]
- ADCY1 (103550430): adenylate cyclase 1 [K08041; EC 4.6.1.1]
- ADCY2 (103562505): adenylate cyclase type 2-like [K08042; EC 4.6.1.1]
- ADCY3 (103547823): adenylate cyclase 3 [K08043; EC 4.6.1.1]
- ADCY4 (103561050): adenylate cyclase 4 [K08044; EC 4.6.1.1]
- ADCY5 (103563830): adenylate cyclase 5 [K08045; EC 4.6.1.1]
- ADCY6 (103563634): adenylate cyclase 6 [K08046; EC 4.6.1.1]
- ADCY7 (103556685): adenylate cyclase 7 [K08047; EC 4.6.1.1]
- 103565019: adenylate cyclase type 8-like [K08048; EC 4.6.1.1]
- ADCY8 (103567623): adenylate cyclase 8 [K08048; EC 4.6.1.1]
- ADCY9 (103553014): adenylate cyclase 9 [K08049; EC 4.6.1.1]
- PRKACB (103557289): protein kinase cAMP-activated catalytic subunit beta [K04345; EC 2.7.11.11]
- PRKACA (103565953): protein kinase cAMP-activated catalytic subunit alpha [K04345; EC 2.7.11.11]
- CACNA1D (103560754): voltage-dependent L-type calcium channel subunit alpha-1D [K04851]
- CACNA1F (103543955): calcium voltage-gated channel subunit alpha1 F [K04853]
- CACNA1S (103565109): calcium voltage-gated channel subunit alpha1 S [K04857]
- CACNB1 (103552950): calcium voltage-gated channel auxiliary subunit beta 1 [K04862]
- CACNB2 (103558314): calcium voltage-gated channel auxiliary subunit beta 2 [K04863]
- CACNB3 (103552221): calcium voltage-gated channel auxiliary subunit beta 3 [K04864]
- CACNB4 (103558127): calcium voltage-gated channel auxiliary subunit beta 4 [K04865]
- CACNA2D1 (103560846): calcium voltage-gated channel auxiliary subunit alpha2delta 1 [K04858]
- CACNA2D2 (103559270): calcium voltage-gated channel auxiliary subunit alpha2delta 2 [K04859]
- CACNA2D3 (103565858): calcium voltage-gated channel auxiliary subunit alpha2delta 3 [K04860]
- CACNA2D4 (103560835): calcium voltage-gated channel auxiliary subunit alpha2delta 4 [K04861]
- CACNG1 (103563202): calcium voltage-gated channel auxiliary subunit gamma 1 [K04866]
- CACNG2 (103559910): calcium voltage-gated channel auxiliary subunit gamma 2 [K04867]
- CACNG3 (103541534): calcium voltage-gated channel auxiliary subunit gamma 3 [K04868]
- CACNG4 (103563203): calcium voltage-gated channel auxiliary subunit gamma 4 [K04869]
- CACNG5 (103563201): calcium voltage-gated channel auxiliary subunit gamma 5 [K04870]
- CACNG6 (103556198): calcium voltage-gated channel auxiliary subunit gamma 6 [K04871]
- CACNG7 (103556197): calcium voltage-gated channel auxiliary subunit gamma 7 [K04872]
- RYR2 (103554178): ryanodine receptor 2 [K04962]
- ATP2A3 (103558311): ATPase sarcoplasmic/endoplasmic reticulum Ca2+ transporting 3 [K05853; EC 7.2.2.10]
- ATP2A1 (103562734): ATPase sarcoplasmic/endoplasmic reticulum Ca2+ transporting 1 [K05853; EC 7.2.2.10]
- ATP2A2 (103541478): ATPase sarcoplasmic/endoplasmic reticulum Ca2+ transporting 2 [K05853; EC 7.2.2.10]
- PLN (103559610): phospholamban [K05852]
- SLC8A1 (103552905): solute carrier family 8 member A1 [K05849]
- SLC8A3 (103562245): solute carrier family 8 member A3 [K05849]
- IGF1 (103549360): insulin like growth factor 1 [K05459]
- TGFB1 (103562543): transforming growth factor beta 1 [K13375]
- TGFB2 (103543045): transforming growth factor beta 2 [K13376]
- TGFB3 (103555506): transforming growth factor beta 3 [K13377]
- TNF (103562469): tumor necrosis factor [K03156]
- AGT (103561130): angiotensinogen [K09821]

[Compounds on the reference map, across all species]
Calcium cation; 3',5'-Cyclic AMP; Sodium cation

[Related pathways]
- Cardiac muscle contraction; TGF-beta signaling pathway; ECM-receptor interaction; Renin-angiotensin system; Viral myocarditis
